Organism: Falsochrobactrum ovis. Proteins placed by automatic annotation (unreviewed entries).

Sub-pathway: phosphatidylethanolamine from CDP-diacylglycerol
Step 2 of 2: phosphatidylserine decarboxylase (EC 4.1.1.65). Genes: psd (C7374_101596, A0A364JZV1)
  a 1,2-diacyl-sn-glycero-3-phospho-L-serine + H(+) = a 1,2-diacyl-sn-glycero-3-phosphoethanolamine + CO2 [RHEA:20828]

Pathway: phosphatidylethanolamine biosynthesis (phospholipid metabolism) in Falsochrobactrum ovis.
